A KEGG organism pathway
Organism: Kwoniella shivajii (Eukaryotes > Fungi > Basidiomycetes > Tremellomycetes)
Genes are placed on KEGG's reference pathway by orthology. The organism may not use every step.

## Reaction sequence 1
1. Dimethylallyl diphosphate + Isopentenyl diphosphate => Geranyl diphosphate. Dimethylallyl diphosphate + Isopentenyl diphosphate <=> Diphosphate + Geranyl diphosphate (R01658, EC 2.5.1.1). Catalysed by farnesyl diphosphate synthase: IL334_005250 (87957381); geranylgeranyl diphosphate synthase, type III: IL334_003782 (87955913).
2. Geranyl diphosphate + Isopentenyl diphosphate => trans,trans-Farnesyl diphosphate. Geranyl diphosphate + Isopentenyl diphosphate <=> Diphosphate + trans,trans-Farnesyl diphosphate (R02003, EC 2.5.1.10). Catalysed by farnesyl diphosphate synthase: IL334_005250; geranylgeranyl diphosphate synthase, type III: IL334_003782.
3. trans,trans-Farnesyl diphosphate + Isopentenyl diphosphate => Geranylgeranyl diphosphate. trans,trans-Farnesyl diphosphate + Isopentenyl diphosphate <=> Diphosphate + Geranylgeranyl diphosphate (R02061, EC 2.5.1.29). Catalysed by geranylgeranyl diphosphate synthase, type III: IL334_003782.

## Reaction sequence 2 (genes listed for only part of it)
1. Acetyl-CoA <=> Acetoacetyl-CoA. 2 Acetyl-CoA <=> CoA + Acetoacetyl-CoA (R00238, EC 2.3.1.9). Catalysed by acetyl-CoA C-acetyltransferase: IL334_002814 (87954945).
2. Acetoacetyl-CoA + Acetyl-CoA => (S)-3-Hydroxy-3-methylglutaryl-CoA. (S)-3-Hydroxy-3-methylglutaryl-CoA + CoA <=> Acetyl-CoA + H2O + Acetoacetyl-CoA (R01978, EC 2.3.3.10). Catalysed by hydroxymethylglutaryl-CoA synthase: IL334_004488 (87956619).
3. (S)-3-Hydroxy-3-methylglutaryl-CoA => (R)-Mevalonate. (R)-Mevalonate + CoA + 2 NADP+ <=> (S)-3-Hydroxy-3-methylglutaryl-CoA + 2 NADPH + 2 H+ (R02082, EC 1.1.1.34). Catalysed by hydroxymethylglutaryl-CoA reductase (NADPH): IL334_002179 (87954310).
4. (R)-Mevalonate => (R)-5-Phosphomevalonate. Reaction R02245. No gene is listed for this step.
5. (R)-5-Phosphomevalonate => (R)-5-Diphosphomevalonate. ATP + (R)-5-Phosphomevalonate <=> ADP + (R)-5-Diphosphomevalonate (R03245, EC 2.7.4.2). Catalysed by phosphomevalonate kinase: IL334_007939 (87960069).
6. (R)-5-Diphosphomevalonate => Isopentenyl diphosphate. ATP + (R)-5-Diphosphomevalonate <=> ADP + Orthophosphate + Isopentenyl diphosphate + CO2 (R01121, EC 4.1.1.33). Catalysed by diphosphomevalonate decarboxylase: IL334_004615 (87956746).
7. Isopentenyl diphosphate <=> Dimethylallyl diphosphate (R01123, EC 5.3.3.2). Catalysed by isopentenyl-diphosphate Delta-isomerase: IL334_003263 (87955394).

## Further reactions
* trans,trans-Farnesyl diphosphate => ditrans,polycis-Polyprenyl diphosphate. trans,trans-Farnesyl diphosphate + n Isopentenyl diphosphate <=> ditrans,polycis-Polyprenyl diphosphate + n Diphosphate (R05556, EC 2.5.1.87). Catalysed by ditrans,polycis-polyprenyl diphosphate synthase: IL334_004809 (87956940).
* trans,trans-Farnesyl diphosphate => all-trans-Hexaprenyl diphosphate. trans,trans-Farnesyl diphosphate + 3 Isopentenyl diphosphate <=> all-trans-Hexaprenyl diphosphate + 3 Diphosphate (R09245, EC 2.5.1.83). Catalysed by hexaprenyl diphosphate synthase: IL334_006773 (87958903).
* trans,trans-Farnesyl diphosphate => S-Farnesyl protein. trans,trans-Farnesyl diphosphate + Protein-cysteine <=> S-Farnesyl protein + Diphosphate (R09844, EC 2.5.1.58). Catalysed by protein farnesyltransferase subunit beta: IL334_006017 (87958147); protein farnesyltransferase/geranylgeranyltransferase type-1 subunit alpha: IL334_005424 (87957555).
* S-Farnesyl protein => Protein C-terminal S-farnesyl-L-cysteine. S-Farnesyl protein + H2O <=> Protein C-terminal S-farnesyl-L-cysteine + Peptide (R09845, EC 3.4.24.84). Catalysed by STE24 endopeptidase: IL334_002086 (87954217); intramembrane prenyl-peptidase: IL334_000372 (87952503).
* Protein C-terminal S-farnesyl-L-cysteine => Protein C-terminal S-farnesyl-L-cysteine methyl ester. S-Adenosyl-L-methionine + Protein C-terminal S-farnesyl-L-cysteine <=> S-Adenosyl-L-homocysteine + Protein C-terminal S-farnesyl-L-cysteine methyl ester (R04496, EC 2.1.1.100). Catalysed by protein-S-isoprenylcysteine O-methyltransferase: IL334_002580 (87954711).
* Farnesylcysteine => 2-trans,6-trans-Farnesal. Farnesylcysteine + Oxygen + H2O <=> 2-trans,6-trans-Farnesal + L-Cysteine + Hydrogen peroxide (R09562, EC 1.8.3.5, 1.8.3.6). Catalysed by prenylcysteine oxidase / farnesylcysteine lyase: IL334_000555 (87952686).
* Geranylgeranyl diphosphate => all-trans-Hexaprenyl diphosphate. Geranylgeranyl diphosphate + 2 Isopentenyl diphosphate <=> all-trans-Hexaprenyl diphosphate + 2 Diphosphate (R09246, EC 2.5.1.82). Catalysed by hexaprenyl diphosphate synthase: IL334_006773.

The pathway described above: Terpenoid backbone biosynthesis - Kwoniella shivajii
KEGG pathway ksh00900
Class: Metabolism > Metabolism of terpenoids and polyketides

Terpenoids, also known as isoprenoids, are a large class of natural products consisting of isoprene (C5) units. There are two biosynthetic pathways, the mevalonate pathway and the non-mevalonate pathway or the MEP/DOXP pathway, for the terpenoid building blocks: isopentenyl diphosphate (IPP) and dimethylallyl diphosphate (DMAPP). The action of prenyltransferases then generates higher-order building blocks: geranyl diphosphate (GPP), farsenyl diphosphate (FPP), and geranylgeranyl diphosphate (GGPP), which are the precursors of monoterpenoids (C10), sesquiterpenoids (C15), and diterpenoids (C20), respectively. Condensation of these building blocks gives rise to the precursors of sterols (C30) and carotenoids (C40). The MEP/DOXP pathway is absent in higher animals and fungi, but in green plants the MEP/DOXP and mevalonate pathways co-exist in separate cellular compartments. The MEP/DOXP pathway, operating in the plastids, is responsible for the formation of essential oil monoterpenes and linalyl acetate, some sesquiterpenes, diterpenes, and carotenoids and phytol. The mevalonate pathway, operating in the cytosol, gives rise to triterpenes, sterols, and most sesquiterpenes.

## Modules complete in this genome
* C10-C20 isoprenoid biosynthesis, non-plant eukaryotes (M00367)
